Clusters of the STRING functional association network
Organism: Halohasta litchfieldiae

Mostly uncharacterized, incl. AAA domain, and Cytoplasmic side of plasma membrane: SEI66310.1, SEI66356.1, SEJ06842.1, SEJ06860.1, SEJ06871.1, SEJ06893.1, SEJ10668.1, SEJ28638.1, SEJ28664.1, SEJ32644.1, SEJ32661.1, SEJ32693.1, SEJ32728.1, SEJ32740.1, SEJ32762.1, SEJ33942.1, SEJ33962.1, SEJ33981.1, SEJ34003.1, SEJ35477.1, SEJ35504.1, SEJ35524.1, SEJ35536.1, SEJ38657.1, SEJ38677.1, SEJ38688.1, SEJ38707.1
Mixed, incl. AAA domain, and Endonuclease VapC20-like: SEJ06842.1, SEJ06860.1, SEJ06871.1, SEJ06893.1, SEJ28638.1, SEJ28664.1, SEJ33942.1, SEJ33962.1, SEJ33981.1, SEJ34003.1, SEJ38657.1, SEJ38677.1, SEJ38688.1, SEJ38707.1
Mixed, incl. AAA domain: SEJ28638.1, SEJ28664.1, SEJ33942.1, SEJ33962.1, SEJ33981.1, SEJ34003.1
Proteasome: psmA, psmB, pan, pan-2, SEJ15011.1
Mixed, incl. Cytoplasmic side of plasma membrane, and Protein of unknown function DUF5816: SEJ32644.1, SEJ32661.1, SEJ32693.1, SEJ32728.1, SEJ32740.1, SEJ32762.1
Mixed, incl. AAA domain, and MarR-type HTH domain: SEJ10332.1, SEJ10350.1, SEJ10364.1, SEJ10383.1, SEJ10409.1, SEJ10432.1
Mostly uncharacterized, incl. Anion-transporting ATPase: SEJ03028.1, SEJ03050.1, SEJ03079.1, SEJ03102.1, SEJ03121.1, SEJ03005.1
Mostly uncharacterized, incl. Protein of unknown function DUF389, and Regulator of K+ conductance, C-terminal: SEI47485.1, SEI47495.1, SEI47512.1, SEI47524.1, SEI57916.1, SEI57935.1, SEI57948.1, SEI57967.1, SEI58003.1, SEI71025.1, SEI71054.1, SEI71092.1, SEI71122.1, SEI71135.1, SEI71157.1, SEI71196.1, SEI71245.1, SEI71268.1, SEJ12669.1, SEJ12721.1, SEJ12733.1, SEJ26344.1, SEJ26359.1, SEJ26381.1
Mixed, incl. Protein of unknown function DUF389, and Regulator of K+ conductance, C-terminal: SEI57916.1, SEI57935.1, SEI57948.1, SEI57967.1, SEI58003.1, SEJ12669.1, SEJ12721.1, SEJ12733.1, SEJ26344.1, SEJ26359.1, SEJ26381.1
Potassium channel domain, and Regulator of K+ conductance, C-terminal: SEI57916.1, SEI57935.1, SEI57948.1, SEI57967.1, SEI58003.1
Mixed, incl. Circadian rhythm, and Dienelactone hydrolase family: SEI71135.1, SEI71157.1, SEI71196.1, SEI71245.1, SEI71268.1
Mostly uncharacterized, incl. Type II secretion system GspF domain superfamily, and Type II/IV secretion system protein: SEI77034.1, SEI77054.1, SEI77070.1, SEI75939.1, SEI75958.1, SEI75974.1, SEI96688.1, SEJ13726.1, SEJ13743.1, SEJ37140.1, SEJ37163.1, SEJ37181.1, SEJ37199.1, SEJ37212.1, SEJ37231.1, SEJ37244.1
Mostly uncharacterized, incl. Type II secretion system GspF domain superfamily, and Type II/IV secretion system protein: SEI77070.1, SEI96688.1, SEJ13726.1, SEJ13743.1, SEJ37140.1, SEJ37163.1, SEJ37181.1, SEJ37199.1, SEJ37212.1, SEJ37231.1, SEJ37244.1
Integral component of membrane: SEJ37140.1, SEJ37163.1, SEJ37181.1, SEJ37199.1, SEJ37212.1
Mostly uncharacterized, incl. Baseplate protein J-like, and Bacteriophage T4, Gp19, tail tube: SEI49314.1, SEJ01337.1, SEJ01358.1, SEJ01378.1, SEJ01396.1, SEJ01413.1, SEJ01444.1, SEJ01467.1, SEJ01484.1, SEJ01500.1, SEJ01522.1, SEJ01538.1, SEJ01554.1, SEJ01582.1, SEJ01606.1, SEJ01635.1, SEJ01654.1, SEJ01670.1, SEJ01689.1, SEJ01713.1, SEJ01743.1, SEJ16736.1, SEJ16753.1, SEJ16774.1, SEJ16788.1, SEJ16807.1, SEJ16827.1, SEJ20239.1, SEJ20264.1, SEJ20283.1, SEJ20308.1, SEJ20326.1, SEJ20355.1, SEJ20377.1, SEJ20394.1, SEJ20413.1
Mostly uncharacterized, incl. Baseplate protein J-like, and Bacteriophage T4, Gp19, tail tube: SEI49314.1, SEJ01337.1, SEJ01358.1, SEJ01378.1, SEJ01396.1, SEJ01413.1, SEJ01444.1, SEJ01467.1, SEJ01484.1, SEJ01500.1, SEJ01522.1, SEJ01538.1, SEJ01554.1, SEJ01582.1, SEJ01606.1, SEJ01635.1, SEJ01654.1, SEJ01670.1, SEJ01689.1, SEJ01713.1, SEJ01743.1, SEJ16736.1, SEJ16753.1, SEJ16774.1, SEJ16788.1, SEJ16807.1, SEJ16827.1, SEJ20283.1, SEJ20326.1
Mostly uncharacterized, incl. Baseplate protein J-like, and Bacteriophage T4, Gp19, tail tube: SEJ01378.1, SEJ01396.1, SEJ01413.1, SEJ01444.1, SEJ01467.1, SEJ01484.1, SEJ01500.1, SEJ01522.1, SEJ01538.1, SEJ01554.1, SEJ01582.1, SEJ01606.1, SEJ01635.1, SEJ01654.1, SEJ01670.1, SEJ01689.1, SEJ01713.1, SEJ01743.1, SEJ16736.1, SEJ16753.1, SEJ20283.1, SEJ20326.1
Mixed, incl. Baseplate protein J-like, and Bacteriophage T4, Gp19, tail tube: SEJ01378.1, SEJ01413.1, SEJ01444.1, SEJ01467.1, SEJ01500.1, SEJ01522.1, SEJ01538.1, SEJ01554.1, SEJ01582.1, SEJ01606.1, SEJ01635.1, SEJ01670.1, SEJ01713.1, SEJ16736.1, SEJ16753.1, SEJ20283.1, SEJ20326.1
Mixed, incl. Baseplate protein J-like, and Bacteriophage T4, Gp19, tail tube: SEJ01413.1, SEJ01444.1, SEJ01467.1, SEJ01500.1, SEJ01522.1, SEJ01538.1, SEJ01554.1, SEJ01582.1, SEJ01606.1, SEJ01635.1, SEJ01670.1
Mixed, incl. Baseplate protein J-like, and Six-bladed beta-propeller, TolB-like: SEJ01413.1, SEJ01444.1, SEJ01467.1, SEJ01522.1, SEJ01554.1
Mixed, incl. Telomere recombination, and Thiamine-phosphate synthase: SEJ20239.1, SEJ20264.1, SEJ20308.1, SEJ20355.1, SEJ20377.1, SEJ20394.1, SEJ20413.1
Mixed, incl. Lipid catabolic process, and Poly-hydroxybutyrate metabolic process: SEI55570.1, SEI59585.1, SEI59598.1, SEI59614.1, SEI68337.1, SEI68376.1, SEI68387.1, SEI75323.1, SEI75456.1, SEI79797.1, SEI97077.1, SEI97098.1, SEI97113.1, SEI97133.1, SEI97161.1, SEI97180.1, SEI97194.1, SEI97234.1, SEJ01194.1, SEJ01207.1, SEJ01278.1, SEJ01304.1, SEJ33125.1, SEJ33141.1
Mixed, incl. Lipid catabolic process, and Poly-hydroxybutyrate metabolic process: SEI55570.1, SEI59585.1, SEI59598.1, SEI59614.1, SEI68337.1, SEI68376.1, SEI68387.1, SEI75323.1, SEI75456.1, SEI79797.1, SEI97077.1, SEI97098.1, SEI97113.1, SEI97133.1, SEI97161.1, SEI97180.1, SEI97194.1, SEI97234.1
Mixed, incl. Poly-hydroxybutyrate metabolic process, and DsrEFH-like: SEI55570.1, SEI59585.1, SEI59598.1, SEI59614.1, SEI79797.1, SEI97077.1, SEI97098.1, SEI97113.1, SEI97133.1, SEI97161.1, SEI97180.1, SEI97194.1, SEI97234.1
Poly-hydroxybutyrate metabolic process, and MaoC like domain: SEI97113.1, SEI97133.1, SEI97161.1, SEI97180.1, SEI97194.1
Mixed, incl. Peptidyl-proline modification, and Virion: SEI46822.1, hel308, SEI54299.1, truD, SEI80849.1, engB, SEJ28225.1
Mixed, incl. DNA methylase, and HNH nuclease: SEJ01194.1, SEJ01207.1, SEJ01278.1, SEJ01304.1, SEJ33125.1, SEJ33141.1
Mixed, incl. Aldo/keto reductase family, and Protein of unknown function DUF6517: SEI63739.1, SEI63764.1, SEI63781.1, SEI63829.1, SEI62473.1, SEI62512.1, SEI62583.1, SEI62604.1, SEI94640.1, SEI94649.1, SEI94670.1, SEI94609.1, SEI94620.1, SEJ22911.1, SEJ22930.1, SEJ22940.1, SEJ22956.1, SEJ22972.1
Mixed, incl. Aldo/keto reductase family, and Protein of unknown function DUF6517: SEI63739.1, SEI63764.1, SEI63781.1, SEI63829.1, SEI62473.1, SEI62512.1, SEI62583.1, SEI62604.1, SEJ22911.1, SEJ22930.1, SEJ22940.1, SEJ22956.1, SEJ22972.1
Mixed, incl. Aldo-keto reductase, and Protein of unknown function DUF6517: SEI63739.1, SEI63764.1, SEI63781.1, SEI63829.1, SEI62473.1, SEI62512.1, SEI62583.1, SEI62604.1
Mixed, incl. SHOCT domain, and Aldo/keto reductase family: SEJ22911.1, SEJ22930.1, SEJ22940.1, SEJ22956.1, SEJ22972.1
Mixed, incl. Luciferase family oxidoreductase, group 1, and DJ-1/PfpI: SEI94640.1, SEI94649.1, SEI94670.1, SEI94609.1, SEI94620.1
Mostly uncharacterized, incl. MarR family, and Cupin 2, conserved barrel: SEI90617.1, SEI90686.1, SEJ07040.1, SEJ07058.1, SEJ07073.1, SEJ07089.1, SEJ07103.1, SEJ07125.1, SEJ28068.1, SEJ28108.1, SEJ28130.1, SEJ28148.1, SEJ28174.1
Mixed, incl. MarR family: SEJ28068.1, SEJ28108.1, SEJ28130.1, SEJ28148.1, SEJ28174.1
Mixed, incl. Helicase HerA, central domain, and Acetyltransferase (GNAT) domain: SEJ07040.1, SEJ07058.1, SEJ07073.1, SEJ07089.1, SEJ07103.1, SEJ07125.1
Mostly uncharacterized, incl. N-terminal domain of anti-restriction factor ArdC, and PIN-like domain superfamily: SEI86889.1, SEI86925.1, SEI86947.1, SEI86968.1, SEI93307.1, SEI93332.1, SEI93355.1, SEJ03576.1, SEJ03591.1, SEJ03612.1, SEJ03633.1, SEJ03650.1, vapC-2, SEJ03691.1, SEJ03707.1, SEJ03729.1, SEJ03745.1, SEJ03761.1, SEJ03781.1, SEJ03794.1, SEJ03816.1, SEJ03837.1, SEJ03857.1, SEJ03876.1, SEJ03894.1, SEJ03909.1, SEJ06018.1, SEJ06030.1, SEJ06052.1, SEJ06063.1, SEJ17743.1, SEJ17766.1, SEJ17783.1, SEJ17806.1, SEJ17826.1, SEJ17849.1, SEJ17870.1, SEJ27062.1, SEJ27081.1, SEJ27096.1, SEJ27117.1, SEJ27127.1, SEJ28804.1, SEJ28825.1, SEJ32143.1, SEJ32168.1, SEJ32183.1
Mostly uncharacterized, incl. N-terminal domain of anti-restriction factor ArdC, and PIN-like domain superfamily: SEI86889.1, SEI86925.1, SEI86947.1, SEI86968.1, SEI93307.1, SEI93332.1, SEI93355.1, SEJ03576.1, SEJ03591.1, SEJ03612.1, SEJ03633.1, SEJ03650.1, vapC-2, SEJ03691.1, SEJ03707.1, SEJ03729.1, SEJ03745.1, SEJ03761.1, SEJ03781.1, SEJ03794.1, SEJ03816.1, SEJ03837.1, SEJ03857.1, SEJ03876.1, SEJ03894.1, SEJ03909.1, SEJ06018.1, SEJ06030.1, SEJ06052.1, SEJ06063.1, SEJ27062.1, SEJ27081.1, SEJ27096.1, SEJ27117.1, SEJ27127.1, SEJ28804.1, SEJ28825.1, SEJ32143.1, SEJ32168.1, SEJ32183.1
Mostly uncharacterized, incl. Toxin, and Fucose metabolic process: SEJ03576.1, SEJ03591.1, SEJ03612.1, SEJ03633.1, SEJ03650.1, vapC-2, SEJ03691.1, SEJ03707.1, SEJ03729.1, SEJ03745.1, SEJ03761.1, SEJ03781.1, SEJ03794.1, SEJ03816.1, SEJ03837.1, SEJ03857.1, SEJ03876.1, SEJ03894.1, SEJ03909.1
Mixed, incl. Toxin, and SpoVT-AbrB domain superfamily: SEJ03576.1, SEJ03591.1, SEJ03612.1, SEJ03633.1, SEJ03650.1, vapC-2, SEJ03691.1, SEJ03707.1, SEJ03729.1, SEJ03745.1
Mixed, incl. Toxin, and SpoVT-AbrB domain superfamily: vapC-2, SEJ03691.1, SEJ03707.1, SEJ03729.1, SEJ03745.1
